Aminoacyl-tRNA synthetases in Gloeobacter violaceus PCC 7421

Genome GCF_000011385.1 (Cyanobacteriota); 22 of 26 orthologous groups present.

- AlaS, Alanyl-tRNA synthetase (COG0013; EC 6.1.1.7): GLL_RS12140 (WP_011142344.1, 871 aa), GLL_RS12145 (WP_011142345.1, 449 aa)
- ArgS, Arginyl-tRNA synthetase (COG0018; EC 6.1.1.19): GLL_RS22030 (WP_011144263.1, 601 aa)
- AspS, Aspartyl-tRNA synthetase (COG0173; EC 6.1.1.12): GLL_RS09980 (WP_011141926.1, 595 aa)
- CysS, Cysteinyl-tRNA synthetase (COG0215; EC 6.1.1.16): GLL_RS04440 (WP_011140853.1, 482 aa)
- GatA, Asp-tRNAAsn/Glu-tRNAGln amidotransferase A subunit or related amidase (COG0154; EC 6.3.5.7): GLL_RS05000 (WP_011140963.1, 608 aa), GLL_RS07955 (WP_011141527.1, 489 aa), GLL_RS20885 (WP_011144042.1, 519 aa)
- GatB, Asp-tRNAAsn/Glu-tRNAGln amidotransferase B subunit (COG0064): GLL_RS12110 (WP_011142338.1, 554 aa)
- GatC, Asp-tRNAAsn/Glu-tRNAGln amidotransferase C subunit (COG0721): GLL_RS16940 (WP_011143272.1, 95 aa)
- GlyS, Glycyl-tRNA synthetase beta subunit (COG0751; EC 6.1.1.14): GLL_RS08540 (WP_011141645.1, 724 aa)
- GlyQ, Glycyl-tRNA synthetase alpha subunit (COG0752; EC 6.1.1.14): GLL_RS07520 (WP_011141446.1, 290 aa)
- HisS, Histidyl-tRNA synthetase (COG0124; EC 6.1.1.21): GLL_RS13210 (WP_011142552.1, 467 aa)
- IleS, Isoleucyl-tRNA synthetase (COG0060; EC 6.1.1.5): GLL_RS18830 (WP_011143640.1, 983 aa)
- LeuS, Leucyl-tRNA synthetase (COG0495; EC 6.1.1.4): GLL_RS21025 (WP_011144067.1, 847 aa)
- LysU, Lysyl-tRNA synthetase (class II) (COG1190; EC 6.1.1.6): GLL_RS17320 (WP_011143345.1, 497 aa)
- MetG, Methionyl-tRNA synthetase (COG0143; EC 6.1.1.10): GLL_RS15600 (WP_011143016.1, 516 aa)
- PheS, Phenylalanyl-tRNA synthetase alpha subunit (COG0016; EC 6.1.1.20): GLL_RS16130 (WP_011143121.1, 338 aa)
- PheT, Phenylalanyl-tRNA synthetase beta subunit (COG0072; EC 6.1.1.20): GLL_RS15105 (WP_011142920.1, 785 aa)
- ProS, Prolyl-tRNA synthetase (COG0442; EC 6.1.1.15): GLL_RS13055 (WP_011142520.1, 589 aa)
- SerS, Seryl-tRNA synthetase (COG0172; EC 6.1.1.11): GLL_RS03730 (WP_011140718.1, 429 aa)
- TrpS, Tryptophanyl-tRNA synthetase (COG0180; EC 6.1.1.2): GLL_RS15535 (WP_011143004.1, 336 aa)
- TyrS, Tyrosyl-tRNA synthetase (COG0162; EC 6.1.1.1): GLL_RS22725 (WP_011144398.1, 402 aa)
- ThrS, Threonyl-tRNA synthetase (COG0441; EC 6.1.1.3): GLL_RS14890 (WP_231848235.1, 596 aa)
- ValS, Valyl-tRNA synthetase (COG0525; EC 6.1.1.9): GLL_RS15060 (WP_011142913.1, 897 aa)
Not found in this genome: AsnS (COG0017), GRS1 (COG0423), LysS (COG1384), SepRS (COG2024)
